Organism: Sodalis glossinidius str. 'morsitans'. Proteins placed by automatic annotation (unreviewed entries).

Sub-pathway: (R)-pantoate from 3-methyl-2-oxobutanoate
Step 2 of 2: 2-dehydropantoate 2-reductase (EC 1.1.1.169). Genes: SG0661 (Q2NV89)
  (R)-pantoate + NADP(+) = 2-dehydropantoate + NADPH + H(+) [RHEA:16233]

Pathway: (R)-pantothenate biosynthesis (cofactor biosynthesis) in Sodalis glossinidius str. 'morsitans'.
